C4 acid pathway in Aegilops tauschii subsp. strangulata

Class: Photosynthesis. Proteins placed by automatic annotation (unreviewed entries).

Member: alanine transaminase (EC 2.6.1.2). Genes: LOC109733068 (A0A452XXZ2), AET1Gv20210400 (A0A452XXZ8), LOC109758758 (A0A453KVD9)
  L-alanine + 2-oxoglutarate = pyruvate + L-glutamate [RHEA:19453]
Member: alanine--glyoxylate transaminase (EC 2.6.1.44); glycine transaminase (EC 2.6.1.4). Genes: LOC109734653 (A0A453BQ45)
  glyoxylate + L-alanine = glycine + pyruvate [RHEA:24248]
  glycine + 2-oxoglutarate = glyoxylate + L-glutamate [RHEA:14089]
Other members. Genes: LOC109733068 (A0A452XY09), AET1Gv20210400 (A0A452XY84), LOC109784962 (A0A453B312), AET2Gv20348500 (A0A453B344), LOC109734653 (A0A453BPZ4), AET5Gv20174200 (A0A453JRS4), LOC109758758 (A0A453KVC1), AET5Gv20525500 (A0A453KVD0)
